Tetrahydrofolylpolyglutamate biosynthesis in Actinia tenebrosa

Class: Cofactor biosynthesis. Proteins placed by automatic annotation (unreviewed entries).

Member: tetrahydrofolate synthase (EC 6.3.2.17). Genes: LOC116304038 (A0A6P8ITG2)
  (6S)-5,6,7,8-tetrahydrofolyl-(gamma-L-Glu)(n) + L-glutamate + ATP = (6S)-5,6,7,8-tetrahydrofolyl-(gamma-L-Glu)(n+1) + ADP + phosphate + H(+) [RHEA:10580]
